Pathway: Two-component system - Georhizobium profundi
KEGG pathway abaw02020
Organism: Georhizobium profundi (Prokaryotes > Bacteria > Alphaproteobacteria > Georhizobium)
Derived from the reference map by orthology, which does not show that the pathway is active here.
Class: Environmental Information Processing > Signal transduction

## Interactions and regulation (reference wiring, genes placed by orthology)
* Orthophosphate is linked to phoR (relation type not given).
* phoR activates phoB by phosphorylation.
* Potassium cation is linked to D5400_07745 [envZ] (relation type not given).
* L-Noradrenaline/L-Adrenaline activates D5400_16090 [qseC].
* Potassium cation activates D5400_18010 [kdpD].
* Zinc cation/Lead is linked to D5400_06285 [zraS] (relation type not given).
* Nitrogen is linked to D5400_12820 [glnL] and D5400_12830 [ntrY] (relation type not given).
* D5400_12820 [glnL] activates ntrC by phosphorylation.
* ntrC induces expression of glnA/D5400_01720 [glnA]/D5400_06055 [glnA].
* Succinate/(S)-Malate/L-Aspartate is linked to D5400_15695 [dctB] (relation type not given).
* L-Noradrenaline/L-Adrenaline is linked to D5400_16090 [qseC] (relation type not given).
* The complex of D5400_05700 [cheA] + D5400_01320 [mcp] group (D5400_01320 [mcp], D5400_01875 [mcp], D5400_02840 [mcp], D5400_03590 [mcp], D5400_05685 [mcp], D5400_06070 [mcp], D5400_10810 [mcp], D5400_16445 [mcp], D5400_19160 [mcp]) + D5400_03585 [cheW]/D5400_05705 [cheW] activates D5400_05695 [cheY]/D5400_05720 [cheY]/D5400_19085 [cheY] and D5400_05715 [cheB] by phosphorylation.
* D5400_05715 [cheB] inhibits D5400_01320 [mcp] group by demethylation.
* D5400_05710 [cheR] activates D5400_01320 [mcp] group by methylation.
* D5400_10630 [pleC]/D5400_16510 [pleC] activates D5400_14465 [pleD] by phosphorylation.
* D5400_14465 [pleD] is linked to 3',5'-Cyclic diGMP (relation type not given).
* D5400_16645 [divJ] activates D5400_14465 [pleD] by phosphorylation.
* Oxygen is linked to D5400_17650 [fixL] (relation type not given).

## Genes
* ccoN (D5400_17975): cytochrome-c oxidase, cbb3-type subunit I [K00404; EC 7.1.1.9]
* ccoO (D5400_17970): cytochrome c oxidase cbb3-type subunit II [K00405]
* ccoP (D5400_17960): cytochrome c oxidase cbb3-type subunit III [K00406]
* petA (D5400_07635): ubiquinol-cytochrome c reductase iron-sulfur subunit [K00411; EC 7.1.1.8]
* D5400_07640: cytochrome b [K00412]
* D5400_01790: cytochrome ubiquinol oxidase subunit I [K00425; EC 7.1.1.7]
* D5400_01785: cytochrome d ubiquinol oxidase subunit II [K00426; EC 7.1.1.7]
* D5400_05710: chemotaxis protein [K00575; EC 2.1.1.80]
* D5400_04675: acetyl-CoA C-acetyltransferase [K00626; EC 2.3.1.9]
* D5400_05435: acetyl-CoA C-acetyltransferase [K00626; EC 2.3.1.9]
* D5400_18610: acetyl-CoA C-acyltransferase [K00626; EC 2.3.1.9]
* D5400_00135: [protein-PII] uridylyltransferase [K00990; EC 2.7.7.59]
* glsA (D5400_11105): glutaminase A [K01425; EC 3.5.1.2]
* kdpA (D5400_17995): potassium-transporting ATPase potassium-binding subunit [K01546]
* kdpB (D5400_18000): K(+)-transporting ATPase subunit B [K01547; EC 7.2.2.6]
* kdpC (D5400_18005): potassium-transporting ATPase KdpC subunit [K01548]
* D5400_02860: CoA ester lyase [K01644; EC 4.1.3.34]
* D5400_11550: CoA ester lyase [K01644; EC 4.1.3.34]
* D5400_01720: glutamine synthetase [K01915; EC 6.3.1.2]
* D5400_06055: glutamine synthetase [K01915; EC 6.3.1.2]
* glnA (D5400_13015): type I glutamate--ammonia ligase [K01915; EC 6.3.1.2]
* D5400_14900: polysaccharide export protein [K01991]
* D5400_15815: polysaccharide export protein [K01991]
* D5400_05290: phosphonate ABC transporter substrate-binding protein [K02040]
* D5400_14880: heme A synthase [K02259; EC 1.17.99.9]
* cpaB (D5400_00470): Flp pilus assembly protein CpaB [K02279]
* D5400_00475: type II and III secretion system protein family protein [K02280]
* D5400_00485: CtpF protein [K02282]
* D5400_00490: CpaF family protein [K02283; EC 7.4.2.8]
* dnaA (D5400_00005): chromosomal replication initiator protein [K02313]
* D5400_05600: flagellin/flagellar hook associated protein [K02406]
* D5400_05855: flagellin [K02406]
* D5400_05860: flagellin [K02406]
* D5400_14465: PleD family two-component system response regulator [K02488; EC 2.7.7.65]
* motA (D5400_05780): flagellar motor stator protein MotA [K02556]
* D5400_00460: Flp family type IVb pilin [K02651]
* D5400_20775: Flp family type IVb pilin [K02651]
* rpoN (D5400_00165): RNA polymerase sigma-54 factor [K03092]
* D5400_01320: globin-coupled sensor protein [K03406]
* D5400_01875: PAS domain S-box protein [K03406]
* D5400_02840: methyl-accepting chemotaxis protein [K03406]
* D5400_03590: methyl-accepting chemotaxis protein [K03406]
* D5400_05685: hypothetical protein [K03406]
* D5400_06070: methyl-accepting chemotaxis protein [K03406]
* D5400_10810: PAS domain S-box protein [K03406]
* D5400_16445: methyl-accepting chemotaxis protein [K03406]
* D5400_19160: HAMP domain-containing protein [K03406]
* D5400_05700: chemotaxis protein CheA [K03407; EC 2.7.13.3]
* D5400_03585: purine-binding chemotaxis protein CheW [K03408]
* D5400_05705: chemotaxis protein CheW [K03408]
* D5400_05715: chemotaxis response regulator protein-glutamate methylesterase [K03412; EC 3.1.1.61, 3.5.1.44]
* D5400_05695: response regulator [K03413]
* D5400_05720: response regulator [K03413]
* D5400_19085: response regulator [K03413]
* D5400_08595: DegQ family serine endoprotease [K04771; EC 3.4.21.107]
* D5400_12010: PDZ domain-containing protein [K04771; EC 3.4.21.107]
* D5400_16535: Do family serine endopeptidase [K04771; EC 3.4.21.107]
* uraH (D5400_10440): hydroxyisourate hydrolase [K07127; EC 3.5.2.17]
* phoR (D5400_05285): phosphate regulon sensor histidine kinase PhoR [K07636; EC 2.7.13.3]
* D5400_07745: HAMP domain-containing protein [K07638; EC 2.7.13.3]
* D5400_16090: two-component sensor histidine kinase [K07645; EC 2.7.13.3]
* D5400_18010: sensor histidine kinase KdpD [K07646; EC 2.7.13.3]
* D5400_03335: extracellular solute-binding protein [K07649; EC 2.7.13.3]
* phoB (D5400_05315): two-component system, OmpR family, phosphate regulon response regulator PhoB [K07657]
* D5400_12820: two-component sensor histidine kinase [K07708; EC 2.7.13.3]
* D5400_06285: sensor histidine kinase [K07709; EC 2.7.13.3]
* ntrC (D5400_12825): two-component system, NtrC family, nitrogen regulation response regulator GlnG [K07712]
* D5400_10630: sensor histidine kinase [K07716; EC 2.7.13.3]
* D5400_16510: PAS domain S-box protein [K07716; EC 2.7.13.3]
* D5400_09655: efflux RND transporter permease subunit [K07787]
* D5400_02030: hypothetical protein [K07793]
* D5400_02060: hypothetical protein [K07793]
* D5400_03350: tripartite tricarboxylate transporter permease [K07793]
* D5400_04190: tricarboxylate transporter [K07793]
* D5400_04370: tripartite tricarboxylate transporter permease [K07793]
* D5400_15715: tripartite tricarboxylate transporter permease [K07793]
* D5400_02055: tripartite tricarboxylate transporter TctB family protein [K07794]
* D5400_03345: tripartite tricarboxylate transporter TctB family protein [K07794]
* D5400_15710: tripartite tricarboxylate transporter TctB family protein [K07794]
* D5400_02020: tripartite tricarboxylate transporter substrate binding protein [K07795]
* D5400_02050: tripartite tricarboxylate transporter substrate binding protein [K07795]
* D5400_03340: tripartite tricarboxylate transporter substrate binding protein [K07795]
* D5400_04185: twin-arginine translocation signal domain-containing protein [K07795]
* D5400_04360: tripartite tricarboxylate transporter substrate binding protein [K07795]
* D5400_15705: tripartite tricarboxylate transporter substrate binding protein BugD [K07795]
* D5400_09660: efflux RND transporter periplasmic adaptor subunit [K07798]
* D5400_05340: efflux RND transporter periplasmic adaptor subunit [K07799]
* D5400_04805: light-harvesting protein [K08926]
* D5400_15695: sensor histidine kinase [K10125; EC 2.7.13.3]
* D5400_01485: fatty acid desaturase [K10255; EC 1.14.19.23, 1.14.19.45]
* D5400_11320: GAF domain-containing protein [K11354; EC 2.7.13.3]
* D5400_16645: sensor histidine kinase [K11357; EC 2.7.13.3]
* D5400_01725: C4-dicarboxylate ABC transporter [K11688]
* D5400_02265: C4-dicarboxylate ABC transporter [K11688]
* D5400_03530: TRAP transporter substrate-binding protein [K11688]
* D5400_03745: hypothetical protein [K11688]
* D5400_06765: ABC transporter substrate-binding protein [K11688]
* D5400_07015: C4-dicarboxylate ABC transporter [K11688]
* D5400_08000: ABC transporter substrate-binding protein [K11688]
* D5400_08030: C4-dicarboxylate ABC transporter substrate-binding protein [K11688]
* D5400_08085: ABC transporter substrate-binding protein [K11688]
* D5400_10050: DctP family TRAP transporter solute-binding subunit [K11688]
* D5400_10165: C4-dicarboxylate ABC transporter [K11688]
* D5400_11870: TRAP transporter substrate-binding protein [K11688]
* D5400_17780: C4-dicarboxylate ABC transporter substrate-binding protein [K11688]
* D5400_17895: TRAP transporter substrate-binding protein [K11688]
* D5400_18405: TRAP transporter substrate-binding protein [K11688]
* D5400_18640: twin-arginine translocation signal domain-containing protein [K11688]
* D5400_20330: C4-dicarboxylate ABC transporter substrate-binding protein [K11688]
* D5400_01735: TRAP transporter small permease subunit [K11689]
* D5400_02260: TRAP transporter small permease [K11689]
* D5400_03535: TRAP transporter small permease [K11689]
* D5400_03740: TRAP transporter small permease [K11689]
* D5400_04685: TRAP transporter small permease [K11689]
* D5400_06770: TRAP transporter small permease subunit [K11689]
* D5400_07020: TRAP transporter small permease subunit [K11689]
* D5400_08005: TRAP transporter small permease [K11689]
* D5400_08035: TRAP transporter small permease [K11689]
* D5400_08080: TRAP transporter small permease [K11689]
* D5400_10045: TRAP transporter small permease [K11689]
* D5400_11880: TRAP transporter small permease subunit [K11689]
* D5400_17775: TRAP transporter small permease [K11689]
* D5400_17900: TRAP transporter small permease subunit [K11689]
* D5400_18410: TRAP transporter small permease [K11689]
* D5400_18635: TRAP transporter small permease subunit [K11689]
* D5400_20335: TRAP transporter small permease [K11689]
* D5400_01730: TRAP transporter large permease subunit [K11690]
* D5400_02255: TRAP transporter large permease [K11690, K21393]
* D5400_03540: TRAP transporter large permease [K11690, K21393]
* D5400_03735: TRAP transporter large permease subunit [K11690]
* D5400_04690: TRAP transporter large permease [K11690]
* D5400_06775: TRAP transporter large permease subunit [K11690]
* D5400_07025: TRAP transporter large permease [K11690]
* D5400_08010: TRAP transporter large permease [K11690]
* D5400_08040: TRAP transporter large permease [K11690]
* D5400_08075: TRAP transporter large permease [K11690]
* D5400_10040: TRAP transporter large permease [K11690]
* D5400_11875: TRAP transporter large permease subunit [K11690]
* D5400_17770: TRAP transporter large permease subunit [K11690]
* D5400_17905: TRAP transporter large permease [K11690]
* D5400_18415: TRAP transporter large permease [K11690]
* D5400_18630: TRAP transporter large permease subunit [K11690]
* D5400_20340: TRAP transporter large permease subunit [K11690]
* D5400_13820: transporter [K12340]
* D5400_11060: response regulator [K13587; EC 2.7.13.3]
* D5400_12830: PAS domain-containing sensor histidine kinase [K13598; EC 2.7.13.3]
* puhA (D5400_05015): photosynthetic reaction center H subunit [K13991]
* D5400_02480: HAMP domain-containing protein [K14980; EC 2.7.13.3]
* D5400_17650: PAS domain S-box protein [K14986; EC 2.7.13.3]
* D5400_00620: sensor histidine kinase [K15011; EC 2.7.13.3]
* D5400_14895: chain-length determining protein [K16692; EC 2.7.10.3]
* D5400_07950: response regulator [K20974; EC 2.7.13.3]
* D5400_04125: PAS domain-containing protein [K20975; EC 2.7.13.3]
